DTDP-L-rhamnose biosynthesis in Gaiella occulta

Class: Carbohydrate biosynthesis. Proteins placed by automatic annotation (unreviewed entries).

Other members. Genes: Gocc_2144 (A0A7M2YX40), Gocc_0117 (A0A7M2YZY2)
